Organism: Candidatus Ruthia magnifica str. Cm (Calyptogena magnifica). Proteins placed by automatic annotation (unreviewed entries).

Sub-pathway: CoA from (R)-pantothenate
Step 1 of 5: pantothenate kinase (EC 2.7.1.33). Genes: coaX (Rmag_0337, A1AW06)
  (R)-pantothenate + ATP = (R)-4'-phosphopantothenate + ADP + H(+) [RHEA:16373]
Step 3 of 5: phosphopantothenoylcysteine decarboxylase (EC 4.1.1.36); phosphopantothenate--cysteine ligase (CTP) (EC 6.3.2.5). Genes: coaBC (Rmag_0801, A1AX65)
  N-[(R)-4-phosphopantothenoyl]-L-cysteine + H(+) = (R)-4'-phosphopantetheine + CO2 [RHEA:16793]
  (R)-4'-phosphopantothenate + L-cysteine + CTP = N-[(R)-4-phosphopantothenoyl]-L-cysteine + CMP + diphosphate + H(+) [RHEA:19397]
Step 4 of 5: pantetheine-phosphate adenylyltransferase (EC 2.7.7.3). Genes: coaD (Rmag_0354, A1AW23)
  (R)-4'-phosphopantetheine + ATP + H(+) = 3'-dephospho-CoA + diphosphate [RHEA:19801]
Step 5 of 5: dephospho-CoA kinase (EC 2.7.1.24). Genes: coaE (Rmag_0061, A1AVA5)
  3'-dephospho-CoA + ATP = ADP + CoA + H(+) [RHEA:18245]

Pathway: coenzyme A biosynthesis (cofactor biosynthesis) in Candidatus Ruthia magnifica str. Cm (Calyptogena magnifica).
